Fatty Acid Metabolism in Bradyrhizobium oligotrophicum S58
Subsystem of EMBL GEMs Bradyrhizobium oligotrophicum S58, a genome-scale metabolic model of Bradyrhizobium oligotrophicum S58. It holds 3 reactions and 1 gene.
The model file names no subsystems; reactions are grouped by the subsystem or pathway that their identifiers have in BiGG, VMH, KEGG or MetaCyc, so a group may be only a fragment of its pathway.

1. PLCD
   H2O + Phosphatidyl 1D myo inositol → 1,2-Diacyl-sn-glycerol (dihexadecanoyl, n-C16:0) + H+ + 1D-myo-Inositol 1-phosphate  (cytosol)
   Genes: S58_RS09120

2. PLIPA1E160, EC 3.1.1.32
   H2O + Phosphatidylethanolamine (dihexadecanoyl, n-C16:0) → 2-Acyl-sn-glycero-3-phosphoethanolamine (n-C16:0) + H+ + Hexadecanoate (n-C16:0)  (cytosol)

3. PLIPA1E180, EC 3.1.1.32
   H2O + Phosphatidylethanolamine (dioctadecanoyl, n-C18:0) → 2-Acyl-sn-glycero-3-phosphoethanolamine (n-C18:0) + H+ + Octadecanoate (n-C18:0)  (cytosol)